Glycosylphosphatidylinositol-anchor biosynthesis in Patagioenas fasciata monilis

Class: Glycolipid biosynthesis. Proteins placed by automatic annotation (unreviewed entries).

Member: phosphatidylinositol N-acetylglucosaminyltransferase (EC 2.4.1.198). Genes: PIGA (AV530_012612, A0A1V4JBA4)
  a 1,2-diacyl-sn-glycero-3-phospho-(1D-myo-inositol) + UDP-N-acetyl-alpha-D-glucosamine = a 6-(N-acetyl-alpha-D-glucosaminyl)-1-(1,2-diacyl-sn-glycero-3-phospho)-1D-myo-inositol + UDP + H(+) [RHEA:14789]
Other members. Genes: PIGG (AV530_002674, A0A1V4IPX6), PIGP (AV530_016484, A0A1V4J2A2), PIGV (AV530_004461, A0A1V4JCI8), PIGU (AV530_008966, A0A1V4JEU2), PIGF (AV530_018815, A0A1V4JJL0), PIGM (AV530_005217, A0A1V4JLQ5), PIGO (AV530_019831, A0A1V4JT88), PIGN (AV530_016195, A0A1V4JWF5), PIGC (AV530_007525, A0A1V4JYC5), PIGK (AV530_007756, A0A1V4JZB2), PIGL (AV530_003371, A0A1V4K2A5), PIGS (AV530_003416, A0A1V4K2F6), PIGH (AV530_010494, A0A1V4KF23), PIGX (AV530_009016, A0A1V4KQQ9)
